Regulon: LOC106299094 targets
Species: Brassica oleracea
Database: PlantRegMap

Genes with the motif in their promoter (983):
LOC106292173, LOC106292200, LOC106292233, LOC106292245, LOC106292309, LOC106292440, LOC106292473, LOC106292478, LOC106292492, LOC106292498, LOC106292500, LOC106292507, LOC106292545, LOC106292570, LOC106292616, LOC106292715, LOC106292733, LOC106292782, LOC106292855, LOC106293148, LOC106293188, LOC106293273, LOC106293307, LOC106293465, LOC106293705,
LOC106293872, LOC106294037, LOC106294057, LOC106294140, LOC106294227, LOC106294249, LOC106294483, LOC106294491, LOC106294507, LOC106294511, LOC106294555, LOC106294582, LOC106294661, LOC106294851, LOC106294922, LOC106294951, LOC106295015, LOC106295058, LOC106295119, LOC106295139, LOC106295152, LOC106295243, LOC106295244, LOC106295279, LOC106295290,
LOC106295461, LOC106295506, LOC106295531, LOC106295614, LOC106295673, LOC106295674, LOC106295758, LOC106295759, LOC106295784, LOC106295887, LOC106295940, LOC106295961, LOC106296083, LOC106296145, LOC106296174, LOC106296276, LOC106296298, LOC106296489, LOC106296523, LOC106296525, LOC106296550, LOC106296569, LOC106296643, LOC106296657, LOC106296660,
LOC106296677, LOC106296681, LOC106296687, LOC106296720, LOC106296753, LOC106296860, LOC106297024, LOC106297027, LOC106297119, LOC106297194, LOC106297278, LOC106297338, LOC106297432, LOC106297439, LOC106297500, LOC106297504, LOC106297515, LOC106297555, LOC106297654, LOC106297702, LOC106297872, LOC106297905, LOC106297944, LOC106298160, LOC106298294,
LOC106298295, LOC106298299, LOC106298352, LOC106298358, LOC106298372, LOC106298402, LOC106298407, LOC106298414, LOC106298436, LOC106298538, LOC106298554, LOC106298599, LOC106298612, LOC106298642, LOC106298655, LOC106298831, LOC106298864, LOC106298984, LOC106299069, LOC106299145, LOC106299161, LOC106299221, LOC106299237, LOC106299524, LOC106299545,
LOC106299575, LOC106299596, LOC106299607, LOC106299661, LOC106299762, LOC106299783, LOC106299847, LOC106299887, LOC106300108, LOC106300162, LOC106300236, LOC106300574, LOC106300600, LOC106300663, LOC106300838, LOC106300844, LOC106300863, LOC106300991, LOC106300997, LOC106301035, LOC106301079, LOC106301086, LOC106301113, LOC106301270, LOC106301299,
LOC106301310, LOC106301368, LOC106301379, LOC106301562, LOC106301573, LOC106301576, LOC106301827, LOC106301909, LOC106301914, LOC106301982, LOC106302034, LOC106302043, LOC106302090, LOC106302094, LOC106302097, LOC106302112, LOC106302122, LOC106302154, LOC106302181, LOC106302235, LOC106302284, LOC106302349, LOC106302389, LOC106302396, LOC106302397,
LOC106302403, LOC106302431, LOC106302498, LOC106302535, LOC106302647, LOC106302707, LOC106302753, LOC106302773, LOC106302850, LOC106302901, LOC106302921, LOC106302972, LOC106303015, LOC106303060, LOC106303092, LOC106303220, LOC106303240, LOC106303305, LOC106303317, LOC106303479, LOC106303541, LOC106303579, LOC106303599, LOC106303640, LOC106303656,
LOC106303674, LOC106303696, LOC106303796, LOC106303827, LOC106303945, LOC106304018, LOC106304039, LOC106304056, LOC106304138, LOC106304153, LOC106304172, LOC106304196, LOC106304244, LOC106304278, LOC106304373, LOC106304386, LOC106304398, LOC106304484, LOC106304528, LOC106304542, LOC106304597, LOC106304684, LOC106304773, LOC106304910, LOC106304980,
LOC106305038, LOC106305132, LOC106305152, LOC106305212, LOC106305218, LOC106305226, LOC106305237, LOC106305253, LOC106305388, LOC106305528, LOC106305605, LOC106305735, LOC106305739, LOC106305849, LOC106305853, LOC106305886, LOC106305887, LOC106305934, LOC106305944, LOC106305955, LOC106305958, LOC106306106, LOC106306111, LOC106306208, LOC106306215,
LOC106306221, LOC106306268, LOC106306469, LOC106306482, LOC106306510, LOC106306620, LOC106306661, LOC106306706, LOC106306802, LOC106306817, LOC106306818, LOC106306836, LOC106306886, LOC106306965, LOC106307011, LOC106307039, LOC106307129, LOC106307136, LOC106307138, LOC106307188, LOC106307210, LOC106307228, LOC106307322, LOC106307324, LOC106307390,
LOC106307436, LOC106307565, LOC106307570, LOC106307585, LOC106307614, LOC106307662, LOC106307671, LOC106307679, LOC106307736, LOC106307764, LOC106307776, LOC106307825, LOC106307910, LOC106307959, LOC106308021, LOC106308041, LOC106308082, LOC106308116, LOC106308121, LOC106308245, LOC106308247, LOC106308322, LOC106308348, LOC106308402, LOC106308620,
LOC106308673, LOC106308714, LOC106308863, LOC106308996, LOC106309018, LOC106309020, LOC106309055, LOC106309175, LOC106309237, LOC106309265, LOC106309284, LOC106309321, LOC106309358, LOC106309473, LOC106309490, LOC106309497, LOC106309550, LOC106309723, LOC106309734, LOC106309808, LOC106309809, LOC106309886, LOC106310029, LOC106310058, LOC106310069,
LOC106310116, LOC106310178, LOC106310197, LOC106310224, LOC106310243, LOC106310275, LOC106310282, LOC106310283, LOC106310391, LOC106310558, LOC106310568, LOC106310595, LOC106310690, LOC106310732, LOC106310764, LOC106310794, LOC106310865, LOC106310889, LOC106310933, LOC106310979, LOC106311040, LOC106311075, LOC106311157, LOC106311181, LOC106311261,
LOC106311266, LOC106311290, LOC106311326, LOC106311380, LOC106311419, LOC106311423, LOC106311549, LOC106311629, LOC106311700, LOC106311756, LOC106311762, LOC106311814, LOC106311896, LOC106311913, LOC106311915, LOC106311929, LOC106311932, LOC106311992, LOC106311993, LOC106312084, LOC106312145, LOC106312146, LOC106312201, LOC106312223, LOC106312246,
LOC106312258, LOC106312260, LOC106312286, LOC106312333, LOC106312365, LOC106312391, LOC106312404, LOC106312436, LOC106312476, LOC106312489, LOC106312695, LOC106312818, LOC106312839, LOC106313016, LOC106313065, LOC106313090, LOC106313122, LOC106313142, LOC106313166, LOC106313203, LOC106313269, LOC106313292, LOC106313396, LOC106313397, LOC106313459,
LOC106313465, LOC106313480, LOC106313561, LOC106313573, LOC106313646, LOC106313688, LOC106313706, LOC106313743, LOC106313784, LOC106313887, LOC106313896, LOC106313909, LOC106313951, LOC106314207, LOC106314318, LOC106314364, LOC106314409, LOC106314552, LOC106314565, LOC106314566, LOC106314609, LOC106314626, LOC106314636, LOC106314682, LOC106314705,
LOC106314711, LOC106314717, LOC106314760, LOC106314770, LOC106314788, LOC106314819, LOC106314845, LOC106314917, LOC106315068, LOC106315456, LOC106315509, LOC106315532, LOC106315562, LOC106315577, LOC106315587, LOC106315601, LOC106315668, LOC106315677, LOC106315703, LOC106315773, LOC106315825, LOC106315942, LOC106316052, LOC106316056, LOC106316076,
LOC106316140, LOC106316154, LOC106316167, LOC106316208, LOC106316250, LOC106316251, LOC106316257, LOC106316272, LOC106316339, LOC106316395, LOC106316398, LOC106316426, LOC106316435, LOC106316574, LOC106316656, LOC106316661, LOC106316693, LOC106316742, LOC106316806, LOC106316974, LOC106317088, LOC106317136, LOC106317224, LOC106317290, LOC106317309,
LOC106317390, LOC106317465, LOC106317601, LOC106317627, LOC106317632, LOC106317642, LOC106317828, LOC106317870, LOC106317900, LOC106317901, LOC106317905, LOC106317977, LOC106318027, LOC106318121, LOC106318163, LOC106318197, LOC106318207, LOC106318305, LOC106318458, LOC106318477, LOC106318478, LOC106318524, LOC106318734, LOC106318736, LOC106318790,
LOC106318991, LOC106319156, LOC106319182, LOC106319268, LOC106319554, LOC106319563, LOC106319578, LOC106319589, LOC106319627, LOC106319644, LOC106319843, LOC106319889, LOC106319892, LOC106319910, LOC106319918, LOC106319963, LOC106319980, LOC106319996, LOC106320095, LOC106320193, LOC106320205, LOC106320300, LOC106320357, LOC106320359, LOC106320460,
LOC106320462, LOC106320497, LOC106320598, LOC106320651, LOC106320653, LOC106320681, LOC106320690, LOC106320692, LOC106320722, LOC106320729, LOC106320732, LOC106320801, LOC106320816, LOC106320828, LOC106320990, LOC106321086, LOC106321153, LOC106321158, LOC106321237, LOC106321428, LOC106321449, LOC106321675, LOC106322338, LOC106322489, LOC106322534,
LOC106322613, LOC106322690, LOC106322701, LOC106322750, LOC106322784, LOC106322794, LOC106322813, LOC106322814, LOC106322835, LOC106322848, LOC106322851, LOC106322968, LOC106323148, LOC106323253, LOC106323311, LOC106323316, LOC106323327, LOC106323369, LOC106323391, LOC106323461, LOC106323502, LOC106323507, LOC106323564, LOC106323634, LOC106323657,
LOC106323790, LOC106323875, LOC106323877, LOC106323884, LOC106323905, LOC106323918, LOC106323969, LOC106324018, LOC106324068, LOC106324087, LOC106324100, LOC106324123, LOC106324142, LOC106324215, LOC106324247, LOC106324332, LOC106324487, LOC106324500, LOC106324511, LOC106324536, LOC106324557, LOC106324606, LOC106324621, LOC106324732, LOC106324733,
LOC106324882, LOC106324888, LOC106324905, LOC106324917, LOC106324959, LOC106324969, LOC106325032, LOC106325041, LOC106325163, LOC106325178, LOC106325311, LOC106325358, LOC106325367, LOC106325395, LOC106325463, LOC106325472, LOC106325510, LOC106325517, LOC106325537, LOC106325933, LOC106325988, LOC106326035, LOC106326249, LOC106326301, LOC106326411,
LOC106326562, LOC106326702, LOC106326717, LOC106326741, LOC106326908, LOC106326967, LOC106327059, LOC106327147, LOC106327257, LOC106327327, LOC106327329, LOC106327424, LOC106327425, LOC106327498, LOC106327507, LOC106327552, LOC106327589, LOC106327613, LOC106327797, LOC106327822, LOC106327862, LOC106327891, LOC106327960, LOC106328041, LOC106328066,
LOC106328079, LOC106328129, LOC106328135, LOC106328136, LOC106328169, LOC106328292, LOC106328359, LOC106328394, LOC106328466, LOC106328588, LOC106328671, LOC106328715, LOC106328797, LOC106328800, LOC106328811, LOC106328827, LOC106328857, LOC106328911, LOC106328981, LOC106328984, LOC106328998, LOC106329059, LOC106329080, LOC106329096, LOC106329191,
LOC106329247, LOC106329269, LOC106329328, LOC106329367, LOC106329385, LOC106329416, LOC106329464, LOC106329533, LOC106329587, LOC106329688, LOC106329690, LOC106329709, LOC106329775, LOC106329809, LOC106329871, LOC106329989, LOC106330034, LOC106330053, LOC106330098, LOC106330128, LOC106330142, LOC106330267, LOC106330274, LOC106330292, LOC106330498,
LOC106330550, LOC106330588, LOC106330640, LOC106330681, LOC106330710, LOC106330750, LOC106330756, LOC106330768, LOC106330894, LOC106331179, LOC106331212, LOC106331285, LOC106331327, LOC106331379, LOC106331427, LOC106331444, LOC106331453, LOC106331466, LOC106331491, LOC106331496, LOC106331589, LOC106331842, LOC106331875, LOC106331922, LOC106331947,
LOC106331949, LOC106331960, LOC106331966, LOC106331971, LOC106332000, LOC106332030, LOC106332031, LOC106332056, LOC106332058, LOC106332063, LOC106332090, LOC106332115, LOC106332144, LOC106332147, LOC106332172, LOC106332329, LOC106332352, LOC106332363, LOC106332420, LOC106332427, LOC106332469, LOC106332555, LOC106332775, LOC106332793, LOC106332806,
LOC106332884, LOC106332912, LOC106332964, LOC106333126, LOC106333170, LOC106333197, LOC106333247, LOC106333418, LOC106333451, LOC106333496, LOC106333871, LOC106333933, LOC106333941, LOC106333959, LOC106334024, LOC106334101, LOC106334117, LOC106334171, LOC106334172, LOC106334178, LOC106334189, LOC106334263, LOC106334466, LOC106334485, LOC106334597,
LOC106334600, LOC106334641, LOC106334675, LOC106334850, LOC106334961, LOC106334965, LOC106335109, LOC106335144, LOC106335166, LOC106335169, LOC106335178, LOC106335187, LOC106335224, LOC106335287, LOC106335306, LOC106335371, LOC106335409, LOC106335427, LOC106335483, LOC106335568, LOC106335622, LOC106335653, LOC106335677, LOC106335721, LOC106335780,
LOC106335793, LOC106335898, LOC106335907, LOC106335983, LOC106336010, LOC106336016, LOC106336018, LOC106336040, LOC106336048, LOC106336107, LOC106336290, LOC106336392, LOC106336462, LOC106336474, LOC106336510, LOC106336568, LOC106336570, LOC106336614, LOC106336640, LOC106336649, LOC106336656, LOC106336825, LOC106336844, LOC106337000, LOC106337011,
LOC106337014, LOC106337027, LOC106337056, LOC106337094, LOC106337113, LOC106337133, LOC106337252, LOC106337262, LOC106337327, LOC106337328, LOC106337331, LOC106337400, LOC106337435, LOC106337514, LOC106337566, LOC106337691, LOC106337752, LOC106337837, LOC106337923, LOC106337924, LOC106338093, LOC106338209, LOC106338237, LOC106338250, LOC106338267,
LOC106338380, LOC106338390, LOC106338443, LOC106338465, LOC106338518, LOC106338523, LOC106338599, LOC106338679, LOC106338802, LOC106338963, LOC106339057, LOC106339173, LOC106339191, LOC106339196, LOC106339197, LOC106339255, LOC106339256, LOC106339265, LOC106339306, LOC106339336, LOC106339365, LOC106339372, LOC106339427, LOC106339468, LOC106339501,
LOC106339675, LOC106339681, LOC106339773, LOC106339784, LOC106339890, LOC106339921, LOC106339970, LOC106340004, LOC106340077, LOC106340121, LOC106340143, LOC106340196, LOC106340248, LOC106340268, LOC106340392, LOC106340393, LOC106340400, LOC106340431, LOC106340520, LOC106340582, LOC106340776, LOC106340900, LOC106340929, LOC106340951, LOC106341020,
LOC106341167, LOC106341204, LOC106341268, LOC106341349, LOC106341384, LOC106341386, LOC106341563, LOC106341568, LOC106341572, LOC106341631, LOC106341747, LOC106341756, LOC106341778, LOC106341992, LOC106342025, LOC106342071, LOC106342211, LOC106342234, LOC106342311, LOC106342312, LOC106342405, LOC106342455, LOC106342458, LOC106342582, LOC106342617,
LOC106342763, LOC106342774, LOC106342779, LOC106342825, LOC106342838, LOC106342858, LOC106342867, LOC106342929, LOC106342986, LOC106342990, LOC106343025, LOC106343036, LOC106343203, LOC106343233, LOC106343275, LOC106343371, LOC106343424, LOC106343425, LOC106343496, LOC106343649, LOC106343683, LOC106343747, LOC106343927, LOC106344231, LOC106344271,
LOC106344322, LOC106344376, LOC106344381, LOC106344400, LOC106344509, LOC106344548, LOC106344568, LOC106344570, LOC106344595, LOC106344602, LOC106344636, LOC106344655, LOC106344828, LOC106345059, LOC106345065, LOC106345099, LOC106345115, LOC106345123, LOC106345129, LOC106345130, orf108a, orf120, TRNAA-AGC, TRNAC-GCA, TRNAD-GUC,
TRNAE-CUC, TRNAG-CCC, TRNAG-UCC, TRNAK-CUU, TRNAP-CGG, TRNAT-UGU, TRNAV-CAC, TRNAY-GUA
